Organism: Gossypium mustelinum. Proteins placed by automatic annotation (unreviewed entries).

Sub-pathway: L-homocysteine from S-adenosyl-L-homocysteine
Step 1 of 1: adenosylhomocysteinase (EC 3.13.2.1). Genes: E1A91_A10G141800v1 (A0A5D2T982), E1A91_D09G229200v1 (A0A5D2TN46), E1A91_D03G117500v1 (A0A5D2VLT7), E1A91_D02G028200v1 (A0A5D2VR36), E1A91_A09G220800v1 (A0A5D2Y146), E1A91_A03G079800v1 (A0A5D2ZTR0), E1A91_A02G024400v1 (A0A5D3A448)
  S-adenosyl-L-homocysteine + H2O = L-homocysteine + adenosine [RHEA:21708]

Pathway: L-homocysteine biosynthesis (amino-acid biosynthesis) in Gossypium mustelinum.
